Organism: Micavibrio aeruginosavorus ARL-13. Proteins placed by automatic annotation (unreviewed entries).

Sub-pathway: L-kynurenine from L-tryptophan
Step 1 of 2: tryptophan 2,3-dioxygenase (EC 1.13.11.11). Genes: v (MICA_1499, G2KNG9)
  L-tryptophan + O2 = N-formyl-L-kynurenine [RHEA:24536]

Pathway: L-tryptophan degradation via kynurenine pathway (amino-acid degradation) in Micavibrio aeruginosavorus ARL-13.
